MapMan bin: Cell cycle organisation > organelle division > plastid division > ARC5-recruitment factor (PDV)
Species: Zostera marina
Database: MapMan bin assignment (PLAZA 5.0)
Identifier: 13.6.1.4
Parent bin: Cell cycle organisation > organelle division > plastid division

Genes assigned to this bin (1):
- Zosma01g09240
